# Arginine and proline metabolism - Nocardia farcinica IFM 10152
KEGG pathway nfa00330
Organism: Nocardia farcinica IFM 10152 (Prokaryotes > Bacteria > Actinomycetota > Nocardia)
Genes are placed on KEGG's reference pathway by orthology. The organism may not use every step.
Class: Metabolism > Amino acid metabolism

Proline biosynthesis, glutamate => proline (module M00015, complete in this genome):
Step 1: L-Glutamate => L-Glutamyl 5-phosphate. ATP + L-Glutamate <=> ADP + L-Glutamyl 5-phosphate (R00239, EC 2.7.2.11). Catalysed by glutamate 5-kinase: proB (NFA_13560).
Step 2: L-Glutamyl 5-phosphate => L-Glutamate 5-semialdehyde. L-Glutamate 5-semialdehyde + Orthophosphate + NADP+ <=> L-Glutamyl 5-phosphate + NADPH + H+ (R03313, EC 1.2.1.41). Catalysed by glutamate-5-semialdehyde dehydrogenase: proA (NFA_13710).
Step 3: L-Glutamate 5-semialdehyde <=> (S)-1-Pyrroline-5-carboxylate. L-Glutamate 5-semialdehyde <=> (S)-1-Pyrroline-5-carboxylate + H2O (R03314). Non-enzymatic.
Step 4: (S)-1-Pyrroline-5-carboxylate <=> L-Proline. L-Proline + NADP+ <=> (S)-1-Pyrroline-5-carboxylate + NADPH + H+ (R01251, EC 1.5.1.2). Catalysed by pyrroline-5-carboxylate reductase: proC (NFA_51770).

GABA biosynthesis, eukaryotes, putrescine => GABA (module M00135, complete in this genome):
Step 1: Putrescine => N-Acetylputrescine. Reaction R01156. No gene is listed for this step.
Step 2: N-Acetylputrescine => N4-Acetylaminobutanal. N-Acetylputrescine + H2O + Oxygen <=> N4-Acetylaminobutanal + Ammonia + Hydrogen peroxide (R04025, EC 1.4.3.4). Catalysed by monoamine oxidase: NFA_26430, NFA_30780.
Step 3: N4-Acetylaminobutanal => 4-Acetamidobutanoate. N4-Acetylaminobutanal + NAD+ + H2O <=> 4-Acetamidobutanoate + NADH + H+ (R05050, EC 1.2.1.3). Catalysed by aldehyde dehydrogenase (NAD+): NFA_12040, NFA_12210, NFA_46630, NFA_54770.
Step 4: 4-Acetamidobutanoate => 4-Aminobutanoate. Reaction R01987. No gene is listed for this step.

Proline degradation, proline => glutamate (module M00970, complete in this genome):
Step 1: L-Proline => (S)-1-Pyrroline-5-carboxylate. L-Proline + Quinone <=> (S)-1-Pyrroline-5-carboxylate + Hydroquinone (R01253, EC 1.5.5.2). Catalysed by proline dehydrogenase: NFA_23550.
Step 2: (S)-1-Pyrroline-5-carboxylate <=> L-Glutamate 5-semialdehyde. L-Glutamate 5-semialdehyde <=> (S)-1-Pyrroline-5-carboxylate + H2O (R03314). Non-enzymatic.
Step 3: L-Glutamate 5-semialdehyde => L-Glutamate. L-Glutamate 5-semialdehyde + NADP+ + H2O <=> L-Glutamate + NADPH + H+ (R13148, EC 1.2.1.88). Catalysed by 1-pyrroline-5-carboxylate dehydrogenase: NFA_47480.

Polyamine biosynthesis, arginine => agmatine => putrescine => spermidine (module M00133, partly present):
Step 1: L-Arginine => Agmatine. L-Arginine <=> Agmatine + CO2 (R00566, EC 4.1.1.19). Catalysed by arginine decarboxylase: NFA_6850.
Step 2: Agmatine => Putrescine. Reaction R01157. No gene is listed for this step.
Step 3: New starting compound: S-Adenosyl-L-methionine => S-Adenosylmethioninamine. Reaction R00178. No gene is listed for this step.
Step 4: S-Adenosylmethioninamine + Putrescine => Spermidine. S-Adenosylmethioninamine + Putrescine <=> 5'-Methylthioadenosine + Spermidine (R01920, EC 2.5.1.16). Catalysed by spermidine synthase: NFA_34940, NFA_37860.

Further reactions:
  gamma-L-Glutamylputrescine => gamma-Glutamyl-gamma-aminobutyraldehyde. gamma-L-Glutamylputrescine + H2O + Oxygen <=> gamma-Glutamyl-gamma-aminobutyraldehyde + Ammonia + Hydrogen peroxide (R07415, EC 1.4.3.-). Catalysed by gamma-glutamylputrescine oxidase: NFA_12700.
  (S)-1-Pyrroline-5-carboxylate <=> L-Proline. L-Proline + NAD+ <=> (S)-1-Pyrroline-5-carboxylate + NADH + H+ (R01248, EC 1.5.1.2). Catalysed by pyrroline-5-carboxylate reductase: proC.
  L-Ornithine => Putrescine. L-Ornithine <=> Putrescine + CO2 (R00670, EC 4.1.1.17). Catalysed by ornithine decarboxylase: NFA_37850.
  4-Guanidinobutanamide => 4-Guanidinobutanoate. 4-Guanidinobutanamide + H2O <=> 4-Guanidinobutanoate + Ammonia (R03180, EC 3.5.1.4). Catalysed by amidase: NFA_18760, NFA_28320, NFA_33260, NFA_7560.
  4-Aminobutyraldehyde => 4-Aminobutanoate. 4-Aminobutyraldehyde + NADP+ + H2O <=> 4-Aminobutanoate + NADPH + H+ (R01986, EC 1.2.1.3). Catalysed by aldehyde dehydrogenase (NAD+): NFA_12040, NFA_12210, NFA_46630, NFA_54770.
  4-Aminobutyraldehyde => 4-Aminobutanoate. 4-Aminobutyraldehyde + NAD+ + H2O <=> 4-Aminobutanoate + NADH + H+ (R02549, EC 1.2.1.19, 1.2.1.3). Catalysed by aldehyde dehydrogenase (NAD+): NFA_12040, NFA_12210, NFA_46630, NFA_54770; aminobutyraldehyde dehydrogenase: NFA_12730.
  Putrescine => N-Acetylputrescine. Acetyl-CoA + Putrescine <=> CoA + N-Acetylputrescine (R01154, EC 2.3.1.57). Catalysed by diamine N-acetyltransferase: NFA_22170, NFA_27360.
  Putrescine => 4-Aminobutyraldehyde. Putrescine + Pyruvate <=> 4-Aminobutyraldehyde + L-Alanine (R08714, EC 2.6.1.113). Catalysed by putrescine---pyruvate transaminase: NFA_37950.
  N-Methylhydantoin <=> N-Carbamoylsarcosine. ATP + N-Methylhydantoin + 2 H2O <=> ADP + Orthophosphate + N-Carbamoylsarcosine (R03187, EC 3.5.2.14). Catalysed by N-methylhydantoinase A: NFA_21940; N-methylhydantoinase B: NFA_21950.
  L-Glutamate 5-semialdehyde => L-Glutamate. L-Glutamate 5-semialdehyde + NAD+ + H2O <=> L-Glutamate + NADH + H+ (R00245, EC 1.2.1.88). Catalysed by 1-pyrroline-5-carboxylate dehydrogenase: NFA_47480.
  (S)-1-Pyrroline-5-carboxylate => L-Glutamate. (S)-1-Pyrroline-5-carboxylate + NAD+ + 2 H2O <=> L-Glutamate + NADH + H+ (R00707, EC 1.2.1.88). Catalysed by 1-pyrroline-5-carboxylate dehydrogenase: NFA_47480.
  L-1-Pyrroline-3-hydroxy-5-carboxylate => Hydroxyproline. Hydroxyproline + NAD+ <=> L-1-Pyrroline-3-hydroxy-5-carboxylate + NADH + H+ (R03291, EC 1.5.1.2). Catalysed by pyrroline-5-carboxylate reductase: proC.
  L-1-Pyrroline-3-hydroxy-5-carboxylate => Hydroxyproline. Hydroxyproline + NADP+ <=> L-1-Pyrroline-3-hydroxy-5-carboxylate + NADPH + H+ (R03293, EC 1.5.1.2). Catalysed by pyrroline-5-carboxylate reductase: proC.
  L-4-Hydroxyglutamate semialdehyde => L-erythro-4-Hydroxyglutamate. L-erythro-4-Hydroxyglutamate + NADH + H+ <=> L-4-Hydroxyglutamate semialdehyde + NAD+ + H2O (R05051, EC 1.2.1.88). Catalysed by 1-pyrroline-5-carboxylate dehydrogenase: NFA_47480.
  L-1-Pyrroline-3-hydroxy-5-carboxylate => L-erythro-4-Hydroxyglutamate. L-1-Pyrroline-3-hydroxy-5-carboxylate + NAD+ + 2 H2O <=> L-erythro-4-Hydroxyglutamate + NADH + H+ (R04444, EC 1.2.1.88). Catalysed by 1-pyrroline-5-carboxylate dehydrogenase: NFA_47480.
  L-1-Pyrroline-3-hydroxy-5-carboxylate => L-erythro-4-Hydroxyglutamate. L-1-Pyrroline-3-hydroxy-5-carboxylate + NADP+ + 2 H2O <=> L-erythro-4-Hydroxyglutamate + NADPH + H+ (R04445, EC 1.2.1.88). Catalysed by 1-pyrroline-5-carboxylate dehydrogenase: NFA_47480.
  Peptide => L-Proline. Peptide + H2O <=> L-Proline + Peptide (R00135, EC 3.4.11.5). Catalysed by proline iminopeptidase: NFA_16480.

Compounds on the reference map, across all species:
Peptide; S-Adenosyl-L-methionine; Pyruvate; L-Glutamate; Glyoxylate; L-Arginine; L-Ornithine; Urea; Putrescine; L-Proline; Agmatine; Sarcosine; p-Coumaroyl-CoA; Creatine; Spermidine; 4-Aminobutanoate; Feruloyl-CoA; 5-Aminopentanoate; N-Carbamoylputrescine; L-Aspartate 4-semialdehyde; Nitric oxide; 4-Aminobutyraldehyde; Guanidinoacetate; Spermine; D-Proline; Creatinine; Homocarnosine; 1,3-Diaminopropane; 4-Guanidinobutanoate; N-Carbamoylsarcosine; 5-Amino-2-oxopentanoic acid; S-Adenosylmethioninamine; Hydroxyproline; L-Glutamate 5-semialdehyde; N-Acetyl-L-glutamate 5-semialdehyde; Nopaline; Phosphocreatine; N-Methylhydantoin; 4-Guanidinobutanal; N-Acetylputrescine; 4-Acetamidobutanoate; 4-Guanidinobutanamide; Phosphoguanidinoacetate; L-Glutamyl 5-phosphate; N2-Succinyl-L-arginine; Norspermidine; N2-Succinyl-L-ornithine; 1-Pyrroline-2-carboxylate; 5-Guanidino-2-oxopentanoate; (S)-1-Pyrroline-5-carboxylate; Octopine; L-1-Pyrroline-3-hydroxy-5-carboxylate; trans-3-Hydroxy-L-proline; N-Succinyl-L-glutamate; N-Succinyl-L-glutamate 5-semialdehyde; N(omega)-Hydroxyarginine; N4-Acetylaminobutanal; L-4-Hydroxyglutamate semialdehyde; L-Arginine phosphate; (4R)-4-Hydroxy-2-oxoglutarate; L-erythro-4-Hydroxyglutamate; Feruloylputrescine; gamma-L-Glutamylputrescine; gamma-Glutamyl-gamma-aminobutyraldehyde; 4-(L-gamma-Glutamylamino)butanoate; Carboxyspermidine; Carboxynorspermidine; p-Coumaroylputrescine; cis-3-Hydroxy-L-proline; N1-(3-Aminopropyl)agmatine; N1-[(S)-3-amino-3-carboxypropyl]agmatine

Modules complete in this genome:
  GABA biosynthesis, eukaryotes, putrescine => GABA (M00135)
  Proline biosynthesis, glutamate => proline (M00015)
  Proline degradation, proline => glutamate (M00970)

Related pathways:
  Citrate cycle (TCA cycle); Arginine biosynthesis; Alanine, aspartate and glutamate metabolism; Glycine, serine and threonine metabolism; Cysteine and methionine metabolism; Lysine degradation; beta-Alanine metabolism; D-Amino acid metabolism; Glutathione metabolism; Glyoxylate and dicarboxylate metabolism; Butanoate metabolism; Pantothenate and CoA biosynthesis
